Organism: Thyridium curvatum. Proteins placed by automatic annotation (unreviewed entries).

Other members. Genes: E0L32_004064 (A0A507BFJ7)

Pathway: iron-sulfur cluster biosynthesis (cofactor biosynthesis) in Thyridium curvatum.
